Organism: Thermoanaerobacterium thermosaccharolyticum DSM 571. Proteins placed by automatic annotation (unreviewed entries).

Sub-pathway: carbamoyl phosphate from L-arginine
Step 1 of 2: arginine deiminase (EC 3.5.3.6). Genes: arcA (Tthe_0085, D9TND1)
  L-arginine + H2O = L-citrulline + NH4(+) [RHEA:19597]

Pathway: L-arginine degradation via ADI pathway (amino-acid degradation) in Thermoanaerobacterium thermosaccharolyticum DSM 571.
